Bostr.26833s0038 targets
Boechera stricta, PlantRegMap

Method: promoter motif matches that lie in conserved elements or pass the FunTFBS conservation filter

Targets with a functional binding site (FunTFBS) (23):
Bostr.11568s0054, Bostr.7903s0004, Bostr.26833s0778, Bostr.19046s0006, Bostr.23794s0619, Bostr.9017s0006, Bostr.2570s0347, Bostr.7867s1456, Bostr.25463s0322, Bostr.26833s0779, Bostr.22252s0259, Bostr.13671s0478, Bostr.5022s0068, Bostr.7867s0148, Bostr.7128s0172, Bostr.0556s0644, Bostr.2902s0081, Bostr.26833s0382, Bostr.7867s1412, Bostr.23794s0437, Bostr.13129s0304, Bostr.7867s1411, Bostr.8705s0012

Targets with a motif in a conserved element (173):
Bostr.15774s0228, Bostr.7128s0425, Bostr.13129s0121, Bostr.7867s1157, Bostr.20129s0394, Bostr.2902s0327, Bostr.0568s0149, Bostr.5325s0143, Bostr.25993s0188, Bostr.25542s0054, Bostr.6864s0121, Bostr.0556s0398, Bostr.13671s0104, Bostr.0556s0177, Bostr.0556s0261, Bostr.12659s0393, Bostr.0556s0260, Bostr.1460s0096, Bostr.26675s0111, Bostr.19424s0624, Bostr.6251s0134, Bostr.25993s0202, Bostr.24513s0224, Bostr.2444s0002, Bostr.3640s0021,
Bostr.23794s0671, Bostr.13158s0151, Bostr.13208s0033, Bostr.0568s0226, Bostr.22157s0043, Bostr.2983s0127, Bostr.25542s0029, Bostr.25993s0365, Bostr.3640s0004, Bostr.25463s0320, Bostr.18351s0157, Bostr.2902s0118, Bostr.23794s0743, Bostr.25219s0104, Bostr.25463s0129, Bostr.13671s0437, Bostr.29827s0087, Bostr.7867s1457, Bostr.20505s0135, Bostr.19427s0061, Bostr.26326s0040, Bostr.13129s0176, Bostr.1460s0095, Bostr.15774s0053, Bostr.1460s0012,
Bostr.10040s0040, Bostr.26326s0102, Bostr.5763s0014, Bostr.28625s0084, Bostr.25993s0176, Bostr.23794s0250, Bostr.7200s0071, Bostr.2902s0143, Bostr.26833s0886, Bostr.19424s0237, Bostr.28625s0055, Bostr.3640s0003, Bostr.13208s0034, Bostr.22252s0296, Bostr.5325s0046, Bostr.20505s0120, Bostr.5763s0013, Bostr.28625s0191, Bostr.25542s0170, Bostr.25993s0588, Bostr.26959s0318, Bostr.26675s0079, Bostr.20129s0308, Bostr.7128s0655, Bostr.22252s0286,
Bostr.25219s0209, Bostr.3877s0024, Bostr.18351s0063, Bostr.29246s0012, Bostr.7867s0290, Bostr.27991s0026, Bostr.26326s0101, Bostr.22252s0213, Bostr.20505s0118, Bostr.0597s0048, Bostr.3148s0046, Bostr.7200s0113, Bostr.7867s1095, Bostr.23794s0760, Bostr.19424s0905, Bostr.20129s0486, Bostr.2902s0306, Bostr.25542s0055, Bostr.1460s0030, Bostr.7867s1473, Bostr.6864s0173, Bostr.2902s0173, Bostr.10040s0050, Bostr.25542s0110, Bostr.10058s0027,
Bostr.3640s0116, Bostr.25993s0499, Bostr.19424s0825, Bostr.26833s0169, Bostr.7128s0551, Bostr.23794s0414, Bostr.6758s0008, Bostr.10689s0022, Bostr.6864s0265, Bostr.7867s1423, Bostr.5022s0005, Bostr.0556s0265, Bostr.7867s1268, Bostr.26833s0102, Bostr.7867s0222, Bostr.2902s0066, Bostr.13158s0023, Bostr.19424s0024, Bostr.7128s0012, Bostr.18473s0145, Bostr.0556s0399, Bostr.10180s0005, Bostr.19424s0822, Bostr.7867s0980, Bostr.26833s0010,
Bostr.20055s0051, Bostr.13175s0037, Bostr.20903s0165, Bostr.7365s0015, Bostr.0568s0141, Bostr.5325s0068, Bostr.3640s0168, Bostr.20505s0029, Bostr.2199s0018, Bostr.10040s0080, Bostr.25219s0543, Bostr.28625s0145, Bostr.26833s0455, Bostr.13175s0087, Bostr.23794s0599, Bostr.7128s0515, Bostr.13671s0328, Bostr.0697s0021, Bostr.15697s0259, Bostr.26326s0119, Bostr.29505s0034, Bostr.19424s0888, Bostr.13671s0027, Bostr.15774s0059, Bostr.9638s0043,
Bostr.19424s1057, Bostr.7867s0842, Bostr.30275s0251, Bostr.19424s0565, Bostr.13208s0032, Bostr.22252s0359, Bostr.10199s0114, Bostr.19424s0255, Bostr.8819s0133, Bostr.25219s0206, Bostr.13175s0088, Bostr.13129s0134, Bostr.26833s0384, Bostr.7903s0106, Bostr.7128s0431, Bostr.26833s0148, Bostr.24513s0100, Bostr.5763s0056, Bostr.15697s0334, Bostr.15697s0022, Bostr.7903s0098, Bostr.29827s0172, Bostr.15774s0087
